One subsystem of Path2Models BMID000000141179, a genome-scale metabolic model of Cryptosporidium parvum (strain Iowa II): 1 reaction and 1 gene.
The model assigns no subsystems; reactions are grouped by the KEGG pathway of their KEGG reaction, so a group may be only a fragment of its pathway. Arrows are two-way because the pipeline did not curate directions.

- H(+) + NADH(2-) + acetyl-CoA(4-) ⇌ CoA + acetaldehyde + NAD(+) in the intracellular. acetaldehyde:NAD+ oxidoreductase (CoA-acetylating) (EC 1.2.1.10), encoded by cgd8_1720.

Subsystem: Xylene degradation